Organism: Microterricola viridarii. Proteins placed by automatic annotation (unreviewed entries).

Sub-pathway: L-ectoine from L-aspartate 4-semialdehyde
Step 1 of 3: diaminobutyrate--2-oxoglutarate transaminase (EC 2.6.1.76). Genes: AWU67_12090 (A0A109QY51), SAMN04489834_3382 (A0A1H1ZBV2)
  L-2,4-diaminobutanoate + 2-oxoglutarate = L-aspartate 4-semialdehyde + L-glutamate [RHEA:11160]

Pathway: ectoine biosynthesis (amine and polyamine biosynthesis) in Microterricola viridarii.
